(S)-3-hydroxy-3-methylglutaryl-CoA degradation in Leucopsar rothschildi

Class: Metabolic intermediate metabolism. Proteins placed by automatic annotation (unreviewed entries).

Sub-pathway: acetoacetate from (S)-3-hydroxy-3-methylglutaryl-CoA
Step 1 of 1: hydroxymethylglutaryl-CoA lyase (EC 4.1.3.4). Genes: Hmgcl (LEUROT_R06342, A0A7K8E8I7), Hmgcll1 (LEUROT_R07344, A0A7K8E9Y9)
  (3S)-3-hydroxy-3-methylglutaryl-CoA = acetoacetate + acetyl-CoA [RHEA:24404]
